Pathway: Biosynthesis of various plant secondary metabolites - Thiosulfatimonas sediminis
KEGG pathway tse00999
Organism: Thiosulfatimonas sediminis (Prokaryotes > Bacteria > other Gammaproteobacteria > Thiosulfatimonas)
Genes are placed on KEGG's reference pathway by orthology. The organism may not use every step.
Class: Metabolism > Biosynthesis of other secondary metabolites

[Reactions]
* L-Methionine => S-Adenosyl-L-methionine. Orthophosphate + Diphosphate + S-Adenosyl-L-methionine <=> ATP + L-Methionine + H2O (R00177, EC 2.5.1.6). Catalysed by S-adenosylmethionine synthetase: metK (THMIRHAS_21250).
* 3-Dehydroshikimate => 3,5-Dehydroshikimate. 3-Dehydroshikimate + NADP+ <=> 3,5-Dehydroshikimate + NADPH + H+ (R12885, EC 1.1.1.25). Catalysed by shikimate dehydrogenase: aroE (THMIRHAS_01500).
